Fatty acid metabolism in Corchorus capsularis

Class: Lipid metabolism. Proteins placed by automatic annotation (unreviewed entries).

Member: stearoyl-[acyl-carrier-protein] 9-desaturase (EC 1.14.19.2). Genes: CCACVL1_30596 (A0A1R3FWB6), CCACVL1_30601 (A0A1R3FWB7), CCACVL1_25741 (A0A1R3GHM1), CCACVL1_24575 (A0A1R3GP98), CCACVL1_22981 (A0A1R3GVS6), CCACVL1_22980 (A0A1R3GVY4)
  octadecanoyl-[ACP] + 2 reduced [2Fe-2S]-[ferredoxin] + O2 + 2 H(+) = (9Z)-octadecenoyl-[ACP] + 2 oxidized [2Fe-2S]-[ferredoxin] + 2 H2O [RHEA:11776]
Member: long-chain-fatty-acid--CoA ligase (EC 6.2.1.3). Genes: CCACVL1_23668 (A0A1R3GT67), CCACVL1_22764 (A0A1R3GWZ7), CCACVL1_22092 (A0A1R3H197), CCACVL1_16252 (A0A1R3HY57), CCACVL1_13454 (A0A1R3IAW9)
  a long-chain fatty acid + ATP + CoA = a long-chain fatty acyl-CoA + AMP + diphosphate [RHEA:15421]
Other members. Genes: CCACVL1_12847 (A0A1R3IDF7)
